A KEGG organism pathway
Organism: Streptococcus nidrosiense (Prokaryotes > Bacteria > Bacilli > Streptococcus)
Derived from the reference map by orthology, which does not show that the pathway is active here.
Only part of this genome's gene assignments is listed here.

[Reactions]
- L-Ascorbate 6-phosphate => 3-Dehydro-L-gulonate 6-phosphate. L-Ascorbate 6-phosphate + H2O <=> 3-Dehydro-L-gulonate 6-phosphate (R07677, EC 3.1.1.-). Catalysed by L-ascorbate 6-phosphate lactonase: ulaG (AAFQ93_02545).

Name of this pathway: Ascorbate and aldarate metabolism - Streptococcus nidrosiense
KEGG pathway snid00053
Class: Metabolism > Carbohydrate metabolism

[Modules complete in this genome]
- Ascorbate degradation, ascorbate => D-xylulose-5P (M00550)
